Pathway: Phenylalanine metabolism - Rouxiella badensis subsp. acadiensis
KEGG pathway rbad00360
Organism: Rouxiella badensis subsp. acadiensis (Prokaryotes > Bacteria > Enterobacteria > Rouxiella)
Genes are placed on KEGG's reference pathway by orthology. The organism may not use every step.
Class: Metabolism > Amino acid metabolism

[Reactions]
Phenylpyruvate <=> L-Phenylalanine. L-Phenylalanine + 2-Oxoglutarate <=> Phenylpyruvate + L-Glutamate (R00694, EC 2.6.1.1, 2.6.1.57, 2.6.1.9). Catalysed by aspartate aminotransferase: H2866_00710, H2866_17195, H2866_22285; aspartate aminotransferase: H2866_14665; histidinol-phosphate aminotransferase: hisC (H2866_20885); aromatic-amino-acid transaminase: H2866_09725.
D-Phenylalanine => Phenylpyruvate. D-Phenylalanine + H2O + Quinone <=> Phenylpyruvate + Ammonia + Hydroquinone (R01374, EC 1.4.5.1). Catalysed by D-amino-acid dehydrogenase: H2866_18110.
2-Phenylacetamide => Phenylacetic acid. 2-Phenylacetamide + H2O <=> Phenylacetic acid + Ammonia (R02540, EC 3.5.1.4). Catalysed by amidase: H2866_17040.
L-Phenylalanine => N-Acetyl-L-phenylalanine. Acetyl-CoA + L-Phenylalanine <=> CoA + N-Acetyl-L-phenylalanine (R00693, EC 2.3.1.53). Catalysed by L-phenylalanine/L-methionine N-acetyltransferase: H2866_07090.
L-Phenylalanine => 2-Phenylacetamide. L-Phenylalanine + Oxygen <=> 2-Phenylacetamide + CO2 (R00698, EC 1.11.1.21). Catalysed by catalase-peroxidase: katG (H2866_20435).
Phenylethyl alcohol <=> Phenylacetaldehyde. Phenylethyl alcohol + NAD+ <=> Phenylacetaldehyde + NADH + H+ (R02611, EC 1.1.1.90). Catalysed by aryl-alcohol dehydrogenase: H2866_14060.
